Valine, leucine and isoleucine biosynthesis - Phycisphaera mikurensis
KEGG pathway phm00290
Organism: Phycisphaera mikurensis (Prokaryotes > Bacteria > Planctomycetota > Phycisphaera)
The steps and any description are KEGG's general ones. This genome's genes are matched to them by orthology.
Class: Metabolism > Amino acid metabolism

Valine/isoleucine biosynthesis, pyruvate => valine / 2-oxobutanoate => isoleucine (module M00019, complete in this genome):
Step 1: Pyruvate => (S)-2-Acetolactate. (S)-2-Acetolactate + CO2 <=> 2 Pyruvate (R00226, EC 2.2.1.6). Catalysed by acetolactate synthase I/II/III large subunit: ilvB (PSMK_18950); acetolactate synthase I/III small subunit: ilvN (PSMK_22900).
Step 2: (S)-2-Acetolactate <=> 3-Hydroxy-3-methyl-2-oxobutanoic acid (R05071, EC 1.1.1.86). Catalysed by ketol-acid reductoisomerase: ilvC (PSMK_19520).
Step 3: 3-Hydroxy-3-methyl-2-oxobutanoic acid <=> (R)-2,3-Dihydroxy-3-methylbutanoate. (R)-2,3-Dihydroxy-3-methylbutanoate + NADP+ <=> 3-Hydroxy-3-methyl-2-oxobutanoic acid + NADPH + H+ (R04440, EC 1.1.1.86). Catalysed by ketol-acid reductoisomerase: ilvC.
  Alternative to steps 2-3: (S)-2-Acetolactate => (R)-2,3-Dihydroxy-3-methylbutanoate. (R)-2,3-Dihydroxy-3-methylbutanoate + NADP+ <=> (S)-2-Acetolactate + NADPH + H+ (R04439, EC 1.1.1.86). Catalysed by ketol-acid reductoisomerase: ilvC.
Step 4: (R)-2,3-Dihydroxy-3-methylbutanoate => 3-Methyl-2-oxobutanoic acid. (R)-2,3-Dihydroxy-3-methylbutanoate <=> 3-Methyl-2-oxobutanoic acid + H2O (R04441, EC 4.2.1.9). Catalysed by dihydroxy-acid dehydratase: ilvD (PSMK_22000).
Step 5: 3-Methyl-2-oxobutanoic acid => L-Valine. L-Valine + 2-Oxoglutarate <=> 3-Methyl-2-oxobutanoic acid + L-Glutamate (R01214, EC 2.6.1.42). Catalysed by branched-chain amino acid aminotransferase: ilvE (PSMK_21370), PSMK_19370.
Step 6: New starting compound: 2-Oxobutanoate => (S)-2-Aceto-2-hydroxybutanoate. Pyruvate + 2-Oxobutanoate <=> (S)-2-Aceto-2-hydroxybutanoate + CO2 (R08648, EC 2.2.1.6). Catalysed by acetolactate synthase I/II/III large subunit: ilvB; acetolactate synthase I/III small subunit: ilvN.
Step 7: (S)-2-Aceto-2-hydroxybutanoate <=> (R)-3-Hydroxy-3-methyl-2-oxopentanoate (R05069, EC 1.1.1.86). Catalysed by ketol-acid reductoisomerase: ilvC.
Step 8: (R)-3-Hydroxy-3-methyl-2-oxopentanoate <=> (R)-2,3-Dihydroxy-3-methylpentanoate. (R)-2,3-Dihydroxy-3-methylpentanoate + NADP+ <=> (R)-3-Hydroxy-3-methyl-2-oxopentanoate + NADPH + H+ (R05068, EC 1.1.1.86). Catalysed by ketol-acid reductoisomerase: ilvC.
Step 9: (R)-2,3-Dihydroxy-3-methylpentanoate => (S)-3-Methyl-2-oxopentanoic acid. (R)-2,3-Dihydroxy-3-methylpentanoate <=> (S)-3-Methyl-2-oxopentanoic acid + H2O (R05070, EC 4.2.1.9). Catalysed by dihydroxy-acid dehydratase: ilvD.
Step 10: (S)-3-Methyl-2-oxopentanoic acid => L-Isoleucine. L-Isoleucine + 2-Oxoglutarate <=> (S)-3-Methyl-2-oxopentanoic acid + L-Glutamate (R02199, EC 2.6.1.42). Catalysed by branched-chain amino acid aminotransferase: ilvE, PSMK_19370.

Leucine biosynthesis, 2-oxoisovalerate => 2-oxoisocaproate (module M00432, complete in this genome):
Step 1: 3-Methyl-2-oxobutanoic acid + Acetyl-CoA => alpha-Isopropylmalate. alpha-Isopropylmalate + CoA <=> Acetyl-CoA + 3-Methyl-2-oxobutanoic acid + H2O (R01213, EC 2.3.3.13). Catalysed by 2-isopropylmalate synthase: PSMK_24180, leuA (PSMK_26540).
Step 2: alpha-Isopropylmalate <=> (2R,3S)-3-Isopropylmalate. alpha-Isopropylmalate <=> 2-Isopropylmaleate + H2O (R03968, EC 4.2.1.33). Catalysed by 3-isopropylmalate/(R)-2-methylmalate dehydratase large subunit: leuC (PSMK_18430); 3-isopropylmalate/(R)-2-methylmalate dehydratase small subunit: leuD (PSMK_07180). Then: (2R,3S)-3-Isopropylmalate <=> 2-Isopropylmaleate + H2O (R04001, EC 4.2.1.33). Catalysed by 3-isopropylmalate/(R)-2-methylmalate dehydratase large subunit: leuC; 3-isopropylmalate/(R)-2-methylmalate dehydratase small subunit: leuD.
Step 3: (2R,3S)-3-Isopropylmalate => 4-Methyl-2-oxopentanoate. (2R,3S)-3-Isopropylmalate + NAD+ <=> (2S)-2-Isopropyl-3-oxosuccinate + NADH + H+ (R04426, EC 1.1.1.85). Catalysed by 3-isopropylmalate dehydrogenase: leuB (PSMK_29260). Then: 4-Methyl-2-oxopentanoate + CO2 <=> (2S)-2-Isopropyl-3-oxosuccinate (R01652). Non-enzymatic.

Isoleucine biosynthesis, pyruvate => 2-oxobutanoate (module M00535, partly present):
Step 1: Pyruvate => (R)-2-Methylmalate. Reaction R07399. No gene is listed for this step.
Step 2: (R)-2-Methylmalate => 2-Methylmaleate. (R)-2-Methylmalate <=> 2-Methylmaleate + H2O (R03896, EC 4.2.1.35). Catalysed by 3-isopropylmalate/(R)-2-methylmalate dehydratase large subunit: leuC; 3-isopropylmalate/(R)-2-methylmalate dehydratase small subunit: leuD.
Step 3: 2-Methylmaleate => D-erythro-3-Methylmalate. 2-Methylmaleate + H2O <=> D-erythro-3-Methylmalate (R03898, EC 4.2.1.35). Catalysed by 3-isopropylmalate/(R)-2-methylmalate dehydratase large subunit: leuC; 3-isopropylmalate/(R)-2-methylmalate dehydratase small subunit: leuD.
Step 4: D-erythro-3-Methylmalate => 2-Oxobutanoate. 2-Oxobutanoate + CO2 + NADH + H+ <=> D-erythro-3-Methylmalate + NAD+ (R00994, EC 1.1.1.85). Catalysed by 3-isopropylmalate dehydrogenase: leuB.

Further reactions:
  L-Leucine <=> 4-Methyl-2-oxopentanoate. L-Leucine + 2-Oxoglutarate <=> 4-Methyl-2-oxopentanoate + L-Glutamate (R01090, EC 2.6.1.42). Catalysed by branched-chain amino acid aminotransferase: ilvE, PSMK_19370.

Modules complete in this genome:
  Valine/isoleucine biosynthesis, pyruvate => valine / 2-oxobutanoate => isoleucine (M00019)
  Leucine biosynthesis, 2-oxoisovalerate => 2-oxoisocaproate (M00432)
